Gut microbiome atlas model msp_0636: Glycerolipid metabolism
Organism: Alistipes [Bacteroidales] bacterium 55 9 (metagenomic species pangenome msp_0636)
10 reactions.
The model file names no subsystems; reactions are grouped by the subsystem or pathway that their identifiers have in BiGG, VMH, KEGG or MetaCyc, so a group may be only a fragment of its pathway.

1. Glycerol:NAD+ oxidoreductase (rxn00763), EC 1.1.1.1, 1.1.1.2, 1.1.1.21, 1.1.1.72
   NADH + H+ + D-Glyceraldehyde → NAD + Glycerol  (cytosol)

2. ATP:glycerol 3-phosphotransferase (rxn00615), EC 2.7.1.30
   ATP + Glycerol → ADP + Glycerol-3-phosphate  (cytosol)

3. acyl-CoA:sn-glycerol-3-phosphate 1-O-acyltransferase (rxn05901), EC 2.3.1.15
   Glycerol-3-phosphate + Acyl-CoA → CoA + 1-Acyl-sn-glycerol 3-phosphate  (cytosol)

4. 1-acylglycerol-3-phosphate O-acyltransferase (rxn06140), EC 2.3.1.51
   1-Acyl-sn-glycerol 3-phosphate + Acyl-CoA → CoA + 1,2-diacyl-sn-glycerol 3-phosphate  (cytosol)

5. Glycerol:NADP+ oxidoreductase (rxn00765), EC 1.1.1.1, 1.1.1.2, 1.1.1.21, 1.1.1.72
   NADPH + H+ + D-Glyceraldehyde → NADP + Glycerol  (cytosol)

6. D-Glyceraldehyde:NAD+ oxidoreductase (rxn01286), EC 1.2.1.3
   H2O + NAD + D-Glyceraldehyde → NADH + 2 H+ + Glycerate  (cytosol)

7. Phosphatidylglycerol:membrane-derived-oligosaccharide-D-glucose (rxn06850), EC 2.7.8.20
   Phosphatidylglycerol + Diglucosyl-diacylglycerol ⇌ 1,2-Diacyl-sn-glycerol + Glycerophosphoglycoglycerolipid  (cytosol)

8. ATP:1,2-diacylglycerol 3-phosphotransferase (rxn06139), EC 2.7.1.107
   ATP + 1,2-Diacyl-sn-glycerol → ADP + 1,2-diacyl-sn-glycerol 3-phosphate  (cytosol)

9. 1,2-Diacyl-sn-glycerol acylhydrolase (rxn06217), EC 3.1.1.3, 3.1.1.79
   H2O + 1,2-Diacyl-sn-glycerol → Carboxylic acid + H+ + Glyceride  (cytosol)

10. Digalactosyl-diacylglycerol galactohydrolase (rxn11609), EC 3.2.1.22
   H2O + DGDG → Galactose + MGDG  (cytosol)